Protein modification > glycosylation > N-linked glycosylation > paucimannosidic N-glycan formation
Spirodela polyrhiza, MapMan bin assignment (MapMan store resource 545)

Identifier: 18.1.1.7
Parent bin: Protein modification > glycosylation > N-linked glycosylation
Child terms with annotated genes: Protein modification > glycosylation > N-linked glycosylation > paucimannosidic N-glycan formation > beta-N-acetylhexosaminidase (HEXO) (3)

Protein modification > glycosylation > N-linked glycosylation > paucimannosidic N-glycan formation > beta-N-acetylhexosaminidase (HEXO) (3):
- spipo2g0065000
- spipo23g0026200
- spipo13g0016200
